# Monobactam biosynthesis - Caulobacter henricii
KEGG pathway chq00261
Organism: Caulobacter henricii (Prokaryotes > Bacteria > Alphaproteobacteria > Caulobacter)
Derived from the reference map by orthology, which does not show that the pathway is active here.
Class: Metabolism > Biosynthesis of other secondary metabolites

[Reactions]
  L-Aspartate => 4-Phospho-L-aspartate. ATP + L-Aspartate <=> ADP + 4-Phospho-L-aspartate (R00480, EC 2.7.2.4). Catalysed by aspartate kinase: AQ619_03415.
  Sulfate => Adenylyl sulfate. ATP + Sulfate <=> Diphosphate + Adenylyl sulfate (R00529, EC 2.7.7.4). Catalysed by bifunctional enzyme CysN/CysC: AQ619_07465; sulfate adenylyltransferase subunit 2: AQ619_07470.
  Pyruvate + L-Aspartate 4-semialdehyde => (2S,4S)-4-Hydroxy-2,3,4,5-tetrahydrodipicolinate. L-Aspartate 4-semialdehyde + Pyruvate <=> (2S,4S)-4-Hydroxy-2,3,4,5-tetrahydrodipicolinate + H2O (R10147, EC 4.3.3.7). Catalysed by 4-hydroxy-tetrahydrodipicolinate synthase: AQ619_06645.
  (2S,4S)-4-Hydroxy-2,3,4,5-tetrahydrodipicolinate => 2,3,4,5-Tetrahydrodipicolinate. 2,3,4,5-Tetrahydrodipicolinate + NAD+ + H2O <=> (2S,4S)-4-Hydroxy-2,3,4,5-tetrahydrodipicolinate + NADH + H+ (R04198, EC 1.17.1.8). Catalysed by 4-hydroxy-tetrahydrodipicolinate reductase: AQ619_00510.
  (2S,4S)-4-Hydroxy-2,3,4,5-tetrahydrodipicolinate => 2,3,4,5-Tetrahydrodipicolinate. 2,3,4,5-Tetrahydrodipicolinate + NADP+ + H2O <=> (2S,4S)-4-Hydroxy-2,3,4,5-tetrahydrodipicolinate + NADPH + H+ (R04199, EC 1.17.1.8). Catalysed by 4-hydroxy-tetrahydrodipicolinate reductase: AQ619_00510.

[Other genes on the map]
  AQ619_00750: aspartate-semialdehyde dehydrogenase [K00133; EC 1.2.1.11]
  AQ619_01170: aspartate-semialdehyde dehydrogenase [K00133; EC 1.2.1.11]
